# Lysine biosynthesis - Auritidibacter sp. NML130574
KEGG pathway aul00300
Organism: Auritidibacter sp. NML130574 (Prokaryotes > Bacteria > Actinomycetota > Auritidibacter)
The steps and any description are KEGG's general ones. This genome's genes are matched to them by orthology.
Only part of this genome's gene assignments is listed here.
Class: Metabolism > Amino acid metabolism

Lysine biosynthesis, DAP dehydrogenase pathway, aspartate => lysine (module M00526, complete in this genome):
1. L-Aspartate => 4-Phospho-L-aspartate. ATP + L-Aspartate <=> ADP + 4-Phospho-L-aspartate (R00480, EC 2.7.2.4). Catalysed by aspartate kinase: DCC27_007775.
2. 4-Phospho-L-aspartate => L-Aspartate 4-semialdehyde. L-Aspartate 4-semialdehyde + Orthophosphate + NADP+ <=> 4-Phospho-L-aspartate + NADPH + H+ (R02291, EC 1.2.1.11). Catalysed by aspartate-semialdehyde dehydrogenase: asd (DCC27_000165).
3. L-Aspartate 4-semialdehyde => (2S,4S)-4-Hydroxy-2,3,4,5-tetrahydrodipicolinate. L-Aspartate 4-semialdehyde + Pyruvate <=> (2S,4S)-4-Hydroxy-2,3,4,5-tetrahydrodipicolinate + H2O (R10147, EC 4.3.3.7). Catalysed by 4-hydroxy-tetrahydrodipicolinate synthase: dapA (DCC27_005210).
4. (2S,4S)-4-Hydroxy-2,3,4,5-tetrahydrodipicolinate => 2,3,4,5-Tetrahydrodipicolinate. 2,3,4,5-Tetrahydrodipicolinate + NAD+ + H2O <=> (2S,4S)-4-Hydroxy-2,3,4,5-tetrahydrodipicolinate + NADH + H+ (R04198, EC 1.17.1.8). Catalysed by 4-hydroxy-tetrahydrodipicolinate reductase: DCC27_005225. Alternatively: 2,3,4,5-Tetrahydrodipicolinate + NADP+ + H2O <=> (2S,4S)-4-Hydroxy-2,3,4,5-tetrahydrodipicolinate + NADPH + H+ (R04199, EC 1.17.1.8). Catalysed by 4-hydroxy-tetrahydrodipicolinate reductase: DCC27_005225.
5. 2,3,4,5-Tetrahydrodipicolinate => L-2-Amino-6-oxoheptanedioate. L-2-Amino-6-oxoheptanedioate <=> 2,3,4,5-Tetrahydrodipicolinate + H2O (R04336). Non-enzymatic.
6. L-2-Amino-6-oxoheptanedioate <=> meso-2,6-Diaminoheptanedioate. meso-2,6-Diaminoheptanedioate + NADP+ + H2O <=> L-2-Amino-6-oxoheptanedioate + Ammonia + NADPH + H+ (R02755, EC 1.4.1.16). Catalysed by diaminopimelate dehydrogenase: DCC27_012035.
7. meso-2,6-Diaminoheptanedioate => L-Lysine. meso-2,6-Diaminoheptanedioate <=> L-Lysine + CO2 (R00451, EC 4.1.1.20). Catalysed by diaminopimelate decarboxylase: lysA (DCC27_001610), DCC27_009860.

Further reactions:
* N-Succinyl-2-L-amino-6-oxoheptanedioate <=> N-Succinyl-LL-2,6-diaminoheptanedioate. N-Succinyl-LL-2,6-diaminoheptanedioate + 2-Oxoglutarate <=> N-Succinyl-2-L-amino-6-oxoheptanedioate + L-Glutamate (R04475, EC 2.6.1.17). Catalysed by acetylornithine/N-succinyldiaminopimelate aminotransferase: DCC27_004905; N-succinyldiaminopimelate aminotransferase: DCC27_002025.
* meso-2,6-Diaminoheptanedioate => UDP-N-acetylmuramoyl-L-alanyl-gamma-D-glutamyl-meso-2,6-diaminopimelate. ATP + UDP-N-acetylmuramoyl-L-alanyl-D-glutamate + meso-2,6-Diaminoheptanedioate <=> ADP + Orthophosphate + UDP-N-acetylmuramoyl-L-alanyl-gamma-D-glutamyl-meso-2,6-diaminopimelate (R02788, EC 6.3.2.13). Catalysed by UDP-N-acetylmuramoyl-L-alanyl-D-glutamate--2,6-diaminopimelate ligase: DCC27_004655.
* UDP-N-acetylmuramoyl-L-alanyl-gamma-D-glutamyl-meso-2,6-diaminopimelate => UDP-N-acetylmuramoyl-L-alanyl-D-glutamyl-6-carboxy-L-lysyl-D-alanyl-D-alanine. ATP + UDP-N-acetylmuramoyl-L-alanyl-gamma-D-glutamyl-meso-2,6-diaminopimelate + D-Alanyl-D-alanine <=> ADP + Orthophosphate + UDP-N-acetylmuramoyl-L-alanyl-D-glutamyl-6-carboxy-L-lysyl-D-alanyl-D-alanine (R04617, EC 6.3.2.10). Catalysed by UDP-N-acetylmuramoyl-tripeptide--D-alanyl-D-alanine ligase: murF (DCC27_004650).
* L-Homoserine <=> L-Aspartate 4-semialdehyde. L-Homoserine + NAD+ <=> L-Aspartate 4-semialdehyde + NADH + H+ (R01773, EC 1.1.1.3). Catalysed by homoserine dehydrogenase: DCC27_001615.
* L-Homoserine <=> L-Aspartate 4-semialdehyde. L-Homoserine + NADP+ <=> L-Aspartate 4-semialdehyde + NADPH + H+ (R01775, EC 1.1.1.3). Catalysed by homoserine dehydrogenase: DCC27_001615.

Modules complete in this genome:
* Lysine biosynthesis, DAP dehydrogenase pathway, aspartate => lysine (M00526)
